Xylene degradation - Deinococcus soli (ex Cha et al. 2016)
KEGG pathway dch00622
Organism: Deinococcus soli (ex Cha et al. 2016) (Prokaryotes > Bacteria > Deinococcota > Deinococcus)
Projected from a reference pathway through KEGG orthologs, so not all of it need apply to this organism.
Only part of this genome's gene assignments is listed here.
Class: Metabolism > Xenobiotics biodegradation and metabolism

## Reactions
- 4-Methylcatechol => 2-Hydroxy-5-methyl-cis,cis-muconic semialdehyde. 4-Methylcatechol + Oxygen <=> 2-Hydroxy-5-methyl-cis,cis-muconic semialdehyde (R05295, EC 1.13.11.2). Catalysed by catechol 2,3-dioxygenase: SY84_13105.
- 2,3-Dihydroxytoluene => 2-Hydroxy-6-keto-2,4-heptadienoate. 2,3-Dihydroxytoluene + Oxygen <=> 2-Hydroxy-6-keto-2,4-heptadienoate (R04089, EC 1.13.11.2). Catalysed by catechol 2,3-dioxygenase: SY84_13105.
